Pathway: O-Antigen nucleotide sugar biosynthesis - Pestalotiopsis fici
KEGG pathway pfy00541
Organism: Pestalotiopsis fici (Eukaryotes > Fungi > Ascomycetes > Sordariomycetes)
Genes are placed on KEGG's reference pathway by orthology. The organism may not use every step.
Class: Metabolism > Glycan biosynthesis and metabolism

UDP-L-Rha biosynthesis, UDP-Glc => UDP-L-Rha (module M01021, partly present)
(1) UDP-glucose => UDP-4-dehydro-6-deoxy-D-glucose. Reaction R00293. No gene is listed for this step.
(2) UDP-4-dehydro-6-deoxy-D-glucose <=> UDP-4-keto-rhamnose (R08704, EC 1.1.1.-, 5.1.3.-). Catalysed by 3,5-epimerase/4-reductase: PFICI_06797.
(3) UDP-4-keto-rhamnose => UDP-L-rhamnose. UDP-4-keto-rhamnose + NADPH + H+ <=> UDP-L-rhamnose + NADP+ (R08705, EC 1.1.1.-). Catalysed by 3,5-epimerase/4-reductase: PFICI_06797.

Further reactions
* UDP-glucose => UDP-glucuronate. UDP-glucose + H2O + 2 NAD+ <=> UDP-glucuronate + 2 NADH + 2 H+ (R00286, EC 1.1.1.22). Catalysed by UDPglucose 6-dehydrogenase: PFICI_12820, PFICI_14223.
* D-Mannose 1-phosphate <=> GDP-mannose. GTP + D-Mannose 1-phosphate <=> Diphosphate + GDP-mannose (R00885, EC 2.7.7.13). Catalysed by mannose-1-phosphate guanylyltransferase: PFICI_14187, PFICI_15214.
* Ferricytochrome b5 => Ferrocytochrome b5. NADH + 2 Ferricytochrome b5 <=> NAD+ + 2 Ferrocytochrome b5 + H+ (R00100, EC 1.6.2.2). Catalysed by cytochrome-b5 reductase: PFICI_06632, PFICI_08028, PFICI_08770, PFICI_13694, PFICI_15251.
* D-Glucose 1-phosphate <=> UDP-glucose. UTP + D-Glucose 1-phosphate <=> Diphosphate + UDP-glucose (R00289, EC 2.7.7.9). Catalysed by UTP--glucose-1-phosphate uridylyltransferase: PFICI_01797.
* N-Acetyl-alpha-D-glucosamine 1-phosphate => UDP-N-acetyl-alpha-D-glucosamine. UTP + N-Acetyl-alpha-D-glucosamine 1-phosphate <=> Diphosphate + UDP-N-acetyl-alpha-D-glucosamine (R00416, EC 2.7.7.23). Catalysed by UDP-N-acetylglucosamine/UDP-N-acetylgalactosamine diphosphorylase: PFICI_06965.
